Clusters of the STRING functional association network
Organism: Prunus persica

Glycosyl transferase, family 48, and Transcription factor, GATA, plant: PRUPE_8G086100, PRUPE_7G164500, PRUPE_6G014200, PRUPE_5G158100, PRUPE_4G271000, PRUPE_3G175000, PRUPE_7G229000, PRUPE_4G152000, PRUPE_3G060900, PRUPE_2G212900, PRUPE_1G447400, PRUPE_2G003400
poly(A) binding, and Thaumatin family: PRUPE_6G259000, PRUPE_3G274400, PRUPE_2G238600, PRUPE_4G022900, PRUPE_4G211700
Vta1 like, and Transcription factor, GATA, plant: PRUPE_8G086100, PRUPE_3G175000, PRUPE_7G229000, PRUPE_4G152000, PRUPE_2G212900, PRUPE_1G447400, PRUPE_2G003400
Glycosyl transferase, family 48, and Transcription factor, GATA, plant: PRUPE_7G164500, PRUPE_6G014200, PRUPE_5G158100, PRUPE_4G271000, PRUPE_3G060900
Mixed, incl. SPXM, SPX domain, and DCD domain-containing protein NRP-like: PRUPE_8G002400, PRUPE_7G092700, PRUPE_2G153100, PRUPE_6G291000, PRUPE_4G222100
Mixed, incl. CCT motif, and Protein ENHANCED DISEASE RESISTANCE 2, C-terminal: PRUPE_8G053500, PRUPE_8G253600, PRUPE_8G253700, PRUPE_8G227000, PRUPE_7G030800, PRUPE_8G253800, PRUPE_6G278300, PRUPE_6G344400, PRUPE_5G011200, PRUPE_5G221000, PRUPE_4G018700, PRUPE_4G138100, PRUPE_3G004700, PRUPE_3G043500, PRUPE_3G127700, PRUPE_3G192100, PRUPE_3G178600, PRUPE_3G252300, PRUPE_3G296700, PRUPE_2G173900, PRUPE_2G189100, PRUPE_2G253700, PRUPE_1G030400, PRUPE_1G047400, PRUPE_1G280600, PRUPE_1G320100, PRUPE_1G350800, PRUPE_1G406500, PRUPE_1G420200, PRUPE_7G235900, PRUPE_7G019100, PRUPE_7G211500, PRUPE_5G206600, PRUPE_6G088100, PRUPE_4G021400, PRUPE_6G316500, PRUPE_5G104200, PRUPE_4G197000, PRUPE_5G104100, PRUPE_3G275000, PRUPE_2G039000, PRUPE_3G262300, PRUPE_2G310900, PRUPE_3G290000, PRUPE_1G310900, PRUPE_1G321900, PRUPE_1G015300, PRUPE_1G207400, PRUPE_3G257100, PRUPE_2G227300, PRUPE_2G102100, PRUPE_1G074900, PRUPE_1G185700
Mixed, incl. CCT motif, and Myb-like DNA-binding domain: PRUPE_8G053500, PRUPE_8G253600, PRUPE_8G253700, PRUPE_7G030800, PRUPE_8G253800, PRUPE_6G278300, PRUPE_6G344400, PRUPE_5G011200, PRUPE_5G221000, PRUPE_4G018700, PRUPE_4G138100, PRUPE_3G127700, PRUPE_3G192100, PRUPE_3G178600, PRUPE_3G296700, PRUPE_2G189100, PRUPE_2G253700, PRUPE_1G030400, PRUPE_1G350800, PRUPE_1G406500, PRUPE_7G235900, PRUPE_7G019100, PRUPE_7G211500, PRUPE_6G088100, PRUPE_6G316500, PRUPE_4G197000, PRUPE_2G039000, PRUPE_2G310900, PRUPE_1G310900, PRUPE_1G074900
Mixed, incl. CCT motif, and Short-chain carboxylesterase activity: PRUPE_8G053500, PRUPE_8G253700, PRUPE_6G344400, PRUPE_5G011200, PRUPE_5G221000, PRUPE_4G138100, PRUPE_3G127700, PRUPE_3G296700, PRUPE_2G189100, PRUPE_2G253700, PRUPE_1G030400, PRUPE_1G350800, PRUPE_7G235900, PRUPE_7G019100, PRUPE_6G088100, PRUPE_6G316500, PRUPE_4G197000, PRUPE_2G039000, PRUPE_2G310900, PRUPE_1G310900, PRUPE_1G074900
Mixed, incl. CCT motif, and Transcription activator GLK1/2-like: PRUPE_8G253700, PRUPE_6G344400, PRUPE_5G011200, PRUPE_5G221000, PRUPE_4G138100, PRUPE_3G127700, PRUPE_3G296700, PRUPE_2G189100, PRUPE_7G235900, PRUPE_7G019100, PRUPE_6G088100, PRUPE_2G310900, PRUPE_1G310900, PRUPE_1G074900
Zinc finger protein CONSTANS-like, and Eukaryotic aspartyl protease: PRUPE_6G344400, PRUPE_4G138100, PRUPE_3G296700, PRUPE_2G189100, PRUPE_6G088100
Mixed, incl. Transcription activator GLK1/2-like, and Protein NLP, PB1 domain: PRUPE_5G011200, PRUPE_3G127700, PRUPE_7G235900, PRUPE_2G310900, PRUPE_1G310900, PRUPE_1G074900
Mixed, incl. Short-chain carboxylesterase activity, and GH3 family: PRUPE_8G053500, PRUPE_2G253700, PRUPE_1G030400, PRUPE_1G350800, PRUPE_6G316500, PRUPE_4G197000, PRUPE_2G039000
Transcription factor RKD-like, and PHR1-like: PRUPE_8G253800, PRUPE_6G278300, PRUPE_4G018700, PRUPE_3G192100, PRUPE_1G406500
Mixed, incl. Protein ENHANCED DISEASE RESISTANCE 2, C-terminal, and Zinc finger protein CONSTANS-like: PRUPE_8G227000, PRUPE_3G004700, PRUPE_3G043500, PRUPE_3G252300, PRUPE_2G173900, PRUPE_1G047400, PRUPE_1G280600, PRUPE_1G320100, PRUPE_1G420200, PRUPE_5G206600, PRUPE_4G021400, PRUPE_5G104200, PRUPE_5G104100, PRUPE_3G275000, PRUPE_3G262300, PRUPE_3G290000, PRUPE_1G321900, PRUPE_1G015300, PRUPE_1G207400, PRUPE_3G257100, PRUPE_2G227300, PRUPE_2G102100, PRUPE_1G185700
Mixed, incl. Zinc finger protein CONSTANS-like, and Protein ENHANCED DISEASE RESISTANCE 2, C-terminal: PRUPE_8G227000, PRUPE_3G043500, PRUPE_3G252300, PRUPE_1G047400, PRUPE_1G320100, PRUPE_1G420200, PRUPE_5G206600, PRUPE_4G021400, PRUPE_5G104100, PRUPE_3G262300, PRUPE_3G290000, PRUPE_1G321900, PRUPE_1G015300, PRUPE_1G207400, PRUPE_3G257100, PRUPE_1G185700
Mixed, incl. Zinc finger protein CONSTANS-like, and AT4G37440-like: PRUPE_3G043500, PRUPE_1G047400, PRUPE_1G320100, PRUPE_4G021400, PRUPE_5G104100, PRUPE_3G290000, PRUPE_1G015300, PRUPE_1G207400, PRUPE_3G257100, PRUPE_1G185700
Mixed, incl. UBA-like domain DUF1421, and PHD - plant homeodomain finger protein: PRUPE_3G043500, PRUPE_4G021400, PRUPE_5G104100, PRUPE_3G290000, PRUPE_1G015300
Mixed, incl. Alba, and THUMP domain-containing protein 1-like: PRUPE_8G204800, PRUPE_5G029900, PRUPE_8G200300, PRUPE_4G256800, PRUPE_3G287500, PRUPE_3G082200
Mixed, incl. Protein ENHANCED DISEASE RESISTANCE 2, C-terminal, and Conserved hypothetical protein CHP01589, plant: PRUPE_3G004700, PRUPE_2G173900, PRUPE_1G280600, PRUPE_5G104200, PRUPE_3G275000, PRUPE_2G227300, PRUPE_2G102100
CRAL-TRIO lipid binding domain, and Protein phosphatase PTC7 homolog: PRUPE_8G043900, PRUPE_8G092200, PRUPE_8G092100, PRUPE_8G138100, PRUPE_8G092000, PRUPE_8G202100, PRUPE_8G223200, PRUPE_7G160200, PRUPE_7G244900, PRUPE_5G071000, PRUPE_5G049700, PRUPE_5G140600, PRUPE_5G142200, PRUPE_5G170200, PRUPE_4G001500, PRUPE_4G016000, PRUPE_4G134100, PRUPE_4G157000, PRUPE_4G166600, PRUPE_4G166900, PRUPE_4G166700, PRUPE_4G167000, PRUPE_2G287700, PRUPE_1G215400, PRUPE_1G375200, PRUPE_1G555200, PRUPE_8G091900, PRUPE_7G025600, PRUPE_7G154300, PRUPE_7G176400, PRUPE_6G080900, PRUPE_6G285300, PRUPE_7G046200, PRUPE_6G033800, PRUPE_7G220200, PRUPE_4G073800, PRUPE_3G270700, PRUPE_4G249500, PRUPE_3G085400, PRUPE_1G371800, PRUPE_3G172900, PRUPE_1G073400, PRUPE_1G555300, PRUPE_1G012800, PRUPE_1G382000, PRUPE_1G358200, PRUPE_1G512800, PRUPE_1G282100, PRUPE_1G334300
CRAL-TRIO lipid binding domain, and MEI2-like, RNA recognition motif 3: PRUPE_8G043900, PRUPE_8G138100, PRUPE_8G202100, PRUPE_5G140600, PRUPE_5G142200, PRUPE_5G170200, PRUPE_4G016000, PRUPE_4G134100, PRUPE_2G287700, PRUPE_1G215400, PRUPE_1G555200, PRUPE_7G025600, PRUPE_7G154300, PRUPE_7G176400, PRUPE_6G080900, PRUPE_6G285300, PRUPE_7G046200, PRUPE_6G033800, PRUPE_7G220200, PRUPE_4G073800, PRUPE_3G270700, PRUPE_4G249500, PRUPE_1G371800, PRUPE_3G172900, PRUPE_1G555300, PRUPE_1G012800, PRUPE_1G358200, PRUPE_1G512800, PRUPE_1G282100, PRUPE_1G334300
CRAL-TRIO lipid binding domain: PRUPE_8G202100, PRUPE_5G140600, PRUPE_5G170200, PRUPE_4G016000, PRUPE_4G134100, PRUPE_2G287700, PRUPE_7G025600, PRUPE_7G176400, PRUPE_6G080900, PRUPE_6G285300, PRUPE_7G046200, PRUPE_6G033800, PRUPE_4G249500, PRUPE_1G012800, PRUPE_1G358200, PRUPE_1G512800, PRUPE_1G282100, PRUPE_1G334300
CRAL-TRIO lipid binding domain: PRUPE_5G140600, PRUPE_5G170200, PRUPE_4G134100, PRUPE_6G080900, PRUPE_6G285300, PRUPE_7G046200, PRUPE_6G033800, PRUPE_1G012800, PRUPE_1G358200, PRUPE_1G334300
CRAL-TRIO lipid binding domain: PRUPE_5G170200, PRUPE_6G080900, PRUPE_7G046200, PRUPE_6G033800, PRUPE_1G334300
MEI2-like, RNA recognition motif 3, and Patellin: PRUPE_5G142200, PRUPE_1G215400, PRUPE_1G555200, PRUPE_3G270700, PRUPE_1G371800, PRUPE_1G555300
Protein phosphatase PTC7 homolog, and CRAL/TRIO, N-terminal domain: PRUPE_8G092200, PRUPE_8G092100, PRUPE_8G092000, PRUPE_8G223200, PRUPE_7G160200, PRUPE_7G244900, PRUPE_5G071000, PRUPE_5G049700, PRUPE_4G001500, PRUPE_4G157000, PRUPE_4G166600, PRUPE_4G166900, PRUPE_4G166700, PRUPE_4G167000, PRUPE_1G375200, PRUPE_8G091900, PRUPE_3G085400, PRUPE_1G073400, PRUPE_1G382000
Protein phosphatase PTC7 homolog, and CRAL/TRIO, N-terminal domain: PRUPE_8G092200, PRUPE_8G092100, PRUPE_8G092000, PRUPE_8G223200, PRUPE_7G160200, PRUPE_7G244900, PRUPE_5G049700, PRUPE_4G157000, PRUPE_4G166600, PRUPE_4G166900, PRUPE_4G166700, PRUPE_4G167000, PRUPE_1G375200, PRUPE_1G382000
CRAL/TRIO, N-terminal domain, and Phospholipase D activity: PRUPE_5G071000, PRUPE_4G001500, PRUPE_8G091900, PRUPE_3G085400, PRUPE_1G073400
Transcription factor, MADS-box, and Acyl-CoA desaturase: PRUPE_8G069300, PRUPE_8G152000, PRUPE_8G158400, PRUPE_7G055900, PRUPE_6G124000, PRUPE_6G245700, PRUPE_5G149400, PRUPE_4G259900, PRUPE_4G259800, PRUPE_4G259500, PRUPE_4G259600, PRUPE_3G032000, PRUPE_3G035200, PRUPE_3G148900, PRUPE_3G210600, PRUPE_3G210300, PRUPE_3G249300, PRUPE_3G249400, PRUPE_3G307800, PRUPE_3G306000, PRUPE_2G151000, PRUPE_2G287000, MADS24, PRUPE_1G087700, PRUPE_1G168600, PRUPE_1G371300, PRUPE_1G427500, PRUPE_1G459700, PRUPE_1G531500, PRUPE_1G531100, PRUPE_1G538700, LFY, MADS5, MADS10, MADS1, PRUPE_7G112600, MADS20, PRUPE_7G164100, PRUPE_8G151900, PRUPE_6G119400, MADS30, MADS23, PRUPE_5G243900, MADS38, PRUPE_4G077700, PRUPE_3G111300, PRUPE_4G259400, PRUPE_2G110900, PRUPE_2G120200, PRUPE_3G210500, MADS16, PRUPE_3G210400, PRUPE_1G531400, PRUPE_1G533700, PRUPE_1G531700, PRUPE_1G531300, PRUPE_1G531600, PRUPE_1G549600, SHP
Transcription factor, MADS-box: PRUPE_8G069300, PRUPE_8G152000, PRUPE_8G158400, PRUPE_7G055900, PRUPE_6G124000, PRUPE_6G245700, PRUPE_5G149400, PRUPE_3G032000, PRUPE_3G035200, PRUPE_3G148900, PRUPE_3G249300, PRUPE_3G249400, PRUPE_3G307800, PRUPE_3G306000, PRUPE_2G287000, MADS24, PRUPE_1G087700, PRUPE_1G168600, PRUPE_1G371300, PRUPE_1G427500, PRUPE_1G459700, PRUPE_1G531500, PRUPE_1G538700, LFY, MADS5, MADS10, MADS1, PRUPE_7G112600, MADS20, PRUPE_7G164100, PRUPE_8G151900, PRUPE_6G119400, MADS30, MADS23, PRUPE_5G243900, MADS38, PRUPE_4G077700, PRUPE_3G111300, PRUPE_2G110900, PRUPE_2G120200, MADS16, PRUPE_1G533700, PRUPE_1G531300, PRUPE_1G549600, SHP
Transcription factor, MADS-box: PRUPE_8G069300, PRUPE_8G152000, PRUPE_8G158400, PRUPE_7G055900, PRUPE_6G245700, PRUPE_5G149400, PRUPE_3G032000, PRUPE_3G035200, PRUPE_3G148900, PRUPE_3G249300, PRUPE_3G249400, PRUPE_3G307800, PRUPE_3G306000, PRUPE_2G287000, MADS24, PRUPE_1G087700, PRUPE_1G371300, PRUPE_1G427500, PRUPE_1G459700, LFY, MADS5, MADS10, MADS1, PRUPE_7G112600, MADS20, PRUPE_7G164100, PRUPE_8G151900, PRUPE_6G119400, MADS30, MADS23, PRUPE_5G243900, MADS38, PRUPE_4G077700, PRUPE_3G111300, PRUPE_2G110900, PRUPE_2G120200, MADS16, PRUPE_1G533700, PRUPE_1G549600, SHP
Transcription factor, MADS-box: PRUPE_8G069300, PRUPE_8G152000, PRUPE_8G158400, PRUPE_5G149400, PRUPE_3G032000, PRUPE_3G035200, PRUPE_3G148900, PRUPE_3G249300, PRUPE_3G249400, PRUPE_3G307800, PRUPE_3G306000, MADS24, PRUPE_1G087700, PRUPE_1G371300, PRUPE_1G427500, LFY, MADS5, MADS10, MADS1, PRUPE_7G112600, MADS20, PRUPE_7G164100, PRUPE_8G151900, PRUPE_6G119400, MADS30, MADS23, PRUPE_5G243900, MADS38, PRUPE_3G111300, PRUPE_2G110900, PRUPE_2G120200, MADS16, PRUPE_1G533700, PRUPE_1G549600, SHP
Transcription factor, MADS-box: PRUPE_8G069300, PRUPE_8G152000, PRUPE_8G158400, PRUPE_3G032000, PRUPE_3G035200, PRUPE_3G148900, PRUPE_3G249300, PRUPE_3G249400, PRUPE_3G307800, PRUPE_3G306000, MADS24, PRUPE_1G371300, LFY, MADS5, MADS10, MADS1, PRUPE_7G112600, PRUPE_7G164100, PRUPE_8G151900, PRUPE_6G119400, MADS30, MADS23, PRUPE_5G243900, PRUPE_3G111300, PRUPE_2G110900, PRUPE_2G120200, MADS16, PRUPE_1G533700, PRUPE_1G549600, SHP
K-box region: PRUPE_8G069300, PRUPE_3G249300, PRUPE_3G249400, PRUPE_3G307800, PRUPE_1G371300, LFY, MADS5, MADS10, MADS1, PRUPE_7G112600, PRUPE_7G164100, MADS16, PRUPE_1G549600, SHP
Mixed, incl. Stamen morphogenesis, and Phosphatidylethanolamine-binding, conserved site: PRUPE_1G371300, LFY, MADS5, MADS10, PRUPE_7G112600, PRUPE_1G549600
Megasporocyte nucleus, and MADS SRF-like: PRUPE_8G152000, PRUPE_3G032000, PRUPE_3G035200, PRUPE_3G148900, PRUPE_3G306000, MADS24, PRUPE_6G119400, PRUPE_5G243900, PRUPE_3G111300, PRUPE_2G110900, PRUPE_2G120200, PRUPE_1G533700
MADS SRF-like, and Megasporocyte nucleus: PRUPE_3G306000, MADS24, PRUPE_6G119400, PRUPE_3G111300, PRUPE_1G533700
PAZ domain, and Gene silencing by RNA: PRUPE_8G090000, PRUPE_8G089900, PRUPE_8G202000, PRUPE_7G047700, PRUPE_7G047900, PRUPE_7G048000, PRUPE_7G190200, PRUPE_7G202100, PRUPE_7G189900, PRUPE_7G252800, PRUPE_6G104700, PRUPE_6G157300, PRUPE_6G363600, PRUPE_4G108000, PRUPE_4G108100, PRUPE_4G184000, PRUPE_4G219600, PRUPE_3G060300, PRUPE_3G133800, PRUPE_3G134100, PRUPE_3G287400, PRUPE_3G289000, PRUPE_2G190000, PRUPE_2G309700, PRUPE_1G070300, PRUPE_1G070200, PRUPE_1G279900, PRUPE_1G293300, PRUPE_1G401900, PRUPE_6G234600, PRUPE_7G163400, PRUPE_5G241600, PRUPE_5G241500, PRUPE_5G139000, PRUPE_6G154800, PRUPE_6G115400, PRUPE_4G219700, PRUPE_3G209300, PRUPE_2G056600, PRUPE_2G200900, PRUPE_4G091400, PRUPE_1G018500, PRUPE_2G235500, PRUPE_1G374200, PRUPE_1G370000, PRUPE_1G070100, PRUPE_1G434700, PRUPE_1G022900, PRUPE_1G017300, PRUPE_2G056700
PAZ domain, and RNAi-mediated antiviral immune response: PRUPE_8G202000, PRUPE_7G047700, PRUPE_7G047900, PRUPE_7G048000, PRUPE_7G190200, PRUPE_7G202100, PRUPE_7G189900, PRUPE_7G252800, PRUPE_6G363600, PRUPE_4G108000, PRUPE_4G108100, PRUPE_4G184000, PRUPE_4G219600, PRUPE_3G133800, PRUPE_3G134100, PRUPE_1G070300, PRUPE_1G070200, PRUPE_1G279900, PRUPE_1G293300, PRUPE_6G234600, PRUPE_5G241600, PRUPE_5G241500, PRUPE_5G139000, PRUPE_6G154800, PRUPE_6G115400, PRUPE_4G219700, PRUPE_2G056600, PRUPE_2G200900, PRUPE_4G091400, PRUPE_1G370000, PRUPE_1G070100, PRUPE_1G434700, PRUPE_1G022900, PRUPE_1G017300, PRUPE_2G056700
Acyl-CoA desaturase, and K-box region: PRUPE_4G259900, PRUPE_4G259500, PRUPE_3G210600, PRUPE_2G151000, PRUPE_1G531100, PRUPE_4G259400, PRUPE_3G210500, PRUPE_3G210400, PRUPE_1G531400, PRUPE_1G531700, PRUPE_1G531600
